Menaquinone biosynthesis in Telluria aromaticivorans

Class: Quinol/quinone metabolism. Proteins placed by automatic annotation (unreviewed entries).

Sub-pathway: menaquinol from 1,4-dihydroxy-2-naphthoate
Step 2 of 2: demethylmenaquinone methyltransferase (EC 2.1.1.163); 2-methoxy-6-polyprenyl-1,4-benzoquinol methylase (EC 2.1.1.201). Genes: ubiE (HGB41_12940, A0A7Y2K1Y1)
  a 2-demethylmenaquinol + S-adenosyl-L-methionine = a menaquinol + S-adenosyl-L-homocysteine + H(+) [RHEA:42640]
  a 2-methoxy-6-(all-trans-polyprenyl)benzene-1,4-diol + S-adenosyl-L-methionine = a 5-methoxy-2-methyl-3-(all-trans-polyprenyl)benzene-1,4-diol + S-adenosyl-L-homocysteine + H(+) [RHEA:28286]
